Organism: Thermothelomyces thermophilus ATCC 42464. Proteins placed by automatic annotation (unreviewed entries).

Member: pyridoxal 5'-phosphate synthase (glutamine hydrolyzing) (EC 4.3.3.6). Genes: MYCTH_2316262 (G2QLI5)
  aldehydo-D-ribose 5-phosphate + D-glyceraldehyde 3-phosphate + L-glutamine = pyridoxal 5'-phosphate + L-glutamate + phosphate + 3 H2O + H(+) [RHEA:31507]

Pathway: pyridoxal 5'-phosphate biosynthesis (cofactor biosynthesis) in Thermothelomyces thermophilus ATCC 42464.
